Organism: Marinitenerispora sediminis. Proteins placed by automatic annotation (unreviewed entries).

Sub-pathway: (S)-tetrahydrodipicolinate from L-aspartate
Step 1 of 4: aspartate kinase (EC 2.7.2.4). Genes: DEF24_04650 (A0A368T9L7)
  L-aspartate + ATP = 4-phospho-L-aspartate + ADP [RHEA:23776]
Step 2 of 4: aspartate-semialdehyde dehydrogenase (EC 1.2.1.11). Genes: asd (DEF24_04645, A0A368T9L0)
  L-aspartate 4-semialdehyde + phosphate + NADP(+) = 4-phospho-L-aspartate + NADPH + H(+) [RHEA:24284]
Step 3 of 4: 4-hydroxy-tetrahydrodipicolinate synthase (EC 4.3.3.7). Genes: dapA (DEF24_16890, A0A368T308)
  L-aspartate 4-semialdehyde + pyruvate = (2S,4S)-4-hydroxy-2,3,4,5-tetrahydrodipicolinate + H2O + H(+) [RHEA:34171]
Step 4 of 4: 4-hydroxy-tetrahydrodipicolinate reductase (EC 1.17.1.8). Genes: dapB (DEF24_12755, A0A368T5M0)
  (S)-2,3,4,5-tetrahydrodipicolinate + NADP(+) + H2O = (2S,4S)-4-hydroxy-2,3,4,5-tetrahydrodipicolinate + NADPH + H(+) [RHEA:35331]
  (S)-2,3,4,5-tetrahydrodipicolinate + NAD(+) + H2O = (2S,4S)-4-hydroxy-2,3,4,5-tetrahydrodipicolinate + NADH + H(+) [RHEA:35323]

Sub-pathway: LL-2,6-diaminopimelate from (S)-tetrahydrodipicolinate (succinylase route)
Step 3 of 3: succinyl-diaminopimelate desuccinylase (EC 3.5.1.18). Genes: DEF24_04920 (A0A368T9G8)
  N-succinyl-(2S,6S)-2,6-diaminopimelate + H2O = (2S,6S)-2,6-diaminopimelate + succinate [RHEA:22608]

Sub-pathway: DL-2,6-diaminopimelate from LL-2,6-diaminopimelate
Step 1 of 1: diaminopimelate epimerase (EC 5.1.1.7). Genes: dapF (DEF24_12295, A0A368T5I1)
  (2S,6S)-2,6-diaminopimelate = meso-2,6-diaminopimelate [RHEA:15393]

Sub-pathway: L-lysine from DL-2,6-diaminopimelate
Step 1 of 1: diaminopimelate decarboxylase (EC 4.1.1.20). Genes: lysA (DEF24_14530, A0A368T496)
  meso-2,6-diaminopimelate + H(+) = L-lysine + CO2 [RHEA:15101]

Pathway: L-lysine biosynthesis via DAP pathway (amino-acid biosynthesis) in Marinitenerispora sediminis.
